A KEGG organism pathway
Organism: Ips typographus (European spruce bark beetle)
Projected from a reference pathway through KEGG orthologs, so not all of it need apply to this organism.
Only part of this genome's gene assignments is listed here.

[Reaction sequence 1]
1. Dimethylallyl diphosphate + Isopentenyl diphosphate => Geranyl diphosphate. Dimethylallyl diphosphate + Isopentenyl diphosphate <=> Diphosphate + Geranyl diphosphate (R01658, EC 2.5.1.1). Catalysed by geranylgeranyl diphosphate synthase, type III: qm (145728358).
2. Geranyl diphosphate + Isopentenyl diphosphate => trans,trans-Farnesyl diphosphate. Geranyl diphosphate + Isopentenyl diphosphate <=> Diphosphate + trans,trans-Farnesyl diphosphate (R02003, EC 2.5.1.10). Catalysed by geranylgeranyl diphosphate synthase, type III: qm.
3. trans,trans-Farnesyl diphosphate + Isopentenyl diphosphate => Geranylgeranyl diphosphate. trans,trans-Farnesyl diphosphate + Isopentenyl diphosphate <=> Diphosphate + Geranylgeranyl diphosphate (R02061, EC 2.5.1.29). Catalysed by geranylgeranyl diphosphate synthase, type III: qm.

This pathway is Terpenoid backbone biosynthesis - Ips typographus (European spruce bark beetle).
KEGG pathway ity00900
Class: Metabolism > Metabolism of terpenoids and polyketides

[Modules complete in this genome]
- C10-C20 isoprenoid biosynthesis, non-plant eukaryotes (M00367)
